Organism: Candidatus Tremblaya princeps PCIT, genome GCA_000219195.1 (Betaproteobacteria); 2 of 10 orthologous groups of one pathway present.

- ThrA, Homoserine dehydrogenase (COG0460; EC 1.1.1.3): TPPCIT_063 (AEI75125.1, 406 aa)
  (1) L-homoserine + NAD(+) = L-aspartate 4-semialdehyde + NADH + H(+). (2) L-homoserine + NADP(+) = L-aspartate 4-semialdehyde + NADPH + H(+)
- MetE, Methionine synthase II (cobalamin-independent) (COG0620; EC 2.1.1.14): TPPCIT_020 (AEI75096.1, 755 aa)
  5-methyltetrahydropteroyltri-L-glutamate + L-homocysteine = tetrahydropteroyltri-L-glutamate + L-methionine
Not found in this genome: MetA (COG1897), MetC (COG0626), MET2 (COG2021), MET17 (COG2873), MetH1 (COG0646), MetH2 (COG1410), MetK (COG0192), MetK2 (COG1812)

Pathway or system: Methionine biosynthesis.
